Phosphatidylethanolamine biosynthesis in Portunus trituberculatus

Class: Phospholipid metabolism. Proteins placed by automatic annotation (unreviewed entries).

Sub-pathway: phosphatidylethanolamine from CDP-diacylglycerol
Step 2 of 2: phosphatidylserine decarboxylase (EC 4.1.1.65). Genes: PISD (E2C01_030169, A0A5B7EQ74)
  a 1,2-diacyl-sn-glycero-3-phospho-L-serine + H(+) = a 1,2-diacyl-sn-glycero-3-phosphoethanolamine + CO2 [RHEA:20828]
